C21-steroid hormone metabolism in Cinclus mexicanus

Class: Lipid metabolism. Proteins placed by automatic annotation (unreviewed entries).

Member: cholesterol monooxygenase (side-chain-cleaving) (EC 1.14.15.6). Genes: Cyp11a1_1 (CINMEX_R02091, A0A7L2JE19), Cyp11a1_2 (CINMEX_R14831, A0A7L2JFP1)
  6 reduced [adrenodoxin] + cholesterol + 3 O2 + 6 H(+) = 4-methylpentanal + pregnenolone + 6 oxidized [adrenodoxin] + 4 H2O [RHEA:35739]
